A KEGG organism pathway
Organism: Tunturiibacter psychrotolerans (Prokaryotes > Bacteria > Acidobacteriota > Tunturiibacter)
Derived from the reference map by orthology, which does not show that the pathway is active here.
Only part of this genome's gene assignments is listed here.

## Reactions
- L-Glutamate => L-Glutamine. ATP + L-Glutamate + Ammonia <=> ADP + Orthophosphate + L-Glutamine (R00253, EC 6.3.1.2). Catalysed by glutamine synthetase: RBB77_16805.
- L-Glutamine => Ammonia + L-Glutamate. L-Glutamine + H2O <=> L-Glutamate + Ammonia (R00256, EC 3.5.1.2, 6.3.5.5). Catalysed by carbamoyl-phosphate synthase large subunit: carB (RBB77_13605); carbamoyl-phosphate synthase small subunit: carA (RBB77_13600); phosphoribosylformylglycinamidine synthase subunit PurQ / glutaminase: purQ (RBB77_11230).
- L-Glutamine => Carbamoyl phosphate. 2 ATP + L-Glutamine + HCO3- + H2O <=> 2 ADP + Orthophosphate + L-Glutamate + Carbamoyl phosphate (R00575, EC 6.3.5.5). Catalysed by carbamoyl-phosphate synthase large subunit: carB; carbamoyl-phosphate synthase small subunit: carA.
- L-Glutamine => 5-Phosphoribosylamine. 5-Phosphoribosylamine + Diphosphate + L-Glutamate <=> L-Glutamine + 5-Phospho-alpha-D-ribose 1-diphosphate + H2O (R01072, EC 2.4.2.14). Catalysed by amidophosphoribosyltransferase: purF (RBB77_00710).
- (S)-1-Pyrroline-5-carboxylate <=> L-Glutamate. (S)-1-Pyrroline-5-carboxylate + NAD+ + 2 H2O <=> L-Glutamate + NADH + H+ (R00707, EC 1.2.1.88). Catalysed by 1-pyrroline-5-carboxylate dehydrogenase: pruA (RBB77_10785).
- (S)-1-Pyrroline-5-carboxylate <=> L-Glutamate. (S)-1-Pyrroline-5-carboxylate + NADP+ + 2 H2O <=> L-Glutamate + NADPH + H+ (R00708, EC 1.2.1.88). Catalysed by 1-pyrroline-5-carboxylate dehydrogenase: pruA.
- Pyruvate => L-Alanine. L-Alanine + NAD+ + H2O <=> Pyruvate + Ammonia + NADH + H+ (R00396, EC 1.4.1.1). Catalysed by alanine dehydrogenase: ald (RBB77_07695).
- L-Aspartate => Oxaloacetate. L-Aspartate + H2O + Oxygen <=> Oxaloacetate + Ammonia + Hydrogen peroxide (R00357, EC 1.4.3.16). Catalysed by L-aspartate oxidase: nadB (RBB77_08775).
- L-Aspartate <=> L-Asparagine. ATP + L-Aspartate + L-Glutamine + H2O <=> AMP + Diphosphate + L-Asparagine + L-Glutamate (R00578, EC 6.3.5.4). Catalysed by asparagine synthase (glutamine-hydrolysing): asnB (RBB77_18780).
- N6-(1,2-Dicarboxyethyl)-AMP => Fumarate. N6-(1,2-Dicarboxyethyl)-AMP <=> Fumarate + AMP (R01083, EC 4.3.2.2). Catalysed by adenylosuccinate lyase: purB (RBB77_16860).
- L-Aspartate => N-(L-Arginino)succinate. ATP + L-Citrulline + L-Aspartate <=> AMP + Diphosphate + N-(L-Arginino)succinate (R01954, EC 6.3.4.5). Catalysed by argininosuccinate synthase: argG (RBB77_12350).
- N-(L-Arginino)succinate => Fumarate. N-(L-Arginino)succinate <=> Fumarate + L-Arginine (R01086, EC 4.3.2.1). Catalysed by argininosuccinate lyase: argH (RBB77_12340).

The pathway described above: Alanine, aspartate and glutamate metabolism - Tunturiibacter psychrotolerans
KEGG pathway tpsc00250
Class: Metabolism > Amino acid metabolism
